Protein modification > glycosylation > N-linked glycosylation > complex N-glycan maturation > class-I alpha-mannosidase I
Eragrostis curvula, MapMan bin assignment (PLAZA 5.0)

Identifier: 18.1.1.6.3
Parent bin: Protein modification > glycosylation > N-linked glycosylation > complex N-glycan maturation

Genes assigned to this bin (1):
- EJB05_39386
